# Protein biosynthesis > ribosome biogenesis > rRNA biosynthesis > ITS2 rRNA removal > rRNA processing factor (APUM24)

Organism: Oryza alta
Source: MapMan bin assignment (PLAZA 5.0)

Genes assigned to this bin (2):
- GWHGAZTO077331
- GWHGAZTO027449

Identifier: 17.1.1.9.3
Parent bin: Protein biosynthesis > ribosome biogenesis > rRNA biosynthesis > ITS2 rRNA removal
